MapMan bin: Lipid metabolism > phytosterol biosynthesis > plant sterol pathway > cyclopropylsterol isomerase (CPI)
Species: Lotus japonicus
Database: MapMan bin assignment (PLAZA 5.0)
Identifier: 5.5.1.8
Parent bin: Lipid metabolism > phytosterol biosynthesis > plant sterol pathway

Genes assigned to this bin (1):
- Lj1g0013310
